Pathway: Biosynthesis of various plant secondary metabolites - Vibrio lentus
KEGG pathway vle00999
Organism: Vibrio lentus (Prokaryotes > Bacteria > other Gammaproteobacteria > Vibrio)
The steps and any description are KEGG's general ones. This genome's genes are matched to them by orthology.
Class: Metabolism > Biosynthesis of other secondary metabolites

Reactions
  L-Methionine => S-Adenosyl-L-methionine. Orthophosphate + Diphosphate + S-Adenosyl-L-methionine <=> ATP + L-Methionine + H2O (R00177, EC 2.5.1.6). Catalysed by S-adenosylmethionine synthetase: metK (ISX51_03610).
  cis-beta-D-Glucosyl-2-hydroxycinnamate => cis-2-Hydroxycinnamate. cis-beta-D-Glucosyl-2-hydroxycinnamate + H2O <=> cis-2-Hydroxycinnamate + D-Glucose (R04998, EC 3.2.1.21). Catalysed by beta-glucosidase: ISX51_23610.
  3-Dehydroshikimate => 3,5-Dehydroshikimate. 3-Dehydroshikimate + NADP+ <=> 3,5-Dehydroshikimate + NADPH + H+ (R12885, EC 1.1.1.25). Catalysed by shikimate dehydrogenase: aroE (ISX51_01675).
